Mismatch repair - Niveispirillum cyanobacteriorum
KEGG pathway ncb03430
Organism: Niveispirillum cyanobacteriorum (Prokaryotes > Bacteria > Alphaproteobacteria > Niveispirillum)
The steps and any description are KEGG's general ones. This genome's genes are matched to them by orthology.
Class: Genetic Information Processing > Replication and repair

DNA mismatch repair (MMR) is a highly conserved biological pathway that plays a key role in maintaining genomic stability. MMR corrects DNA mismatches generated during DNA replication, thereby preventing mutations from becoming permanent in dividing cells. MMR also suppresses homologous recombination and was recently shown to play a role in DNA damage signaling. Defects in MMR are associated with genome-wide instability, predisposition to certain types of cancer including HNPCC, resistance to certain chemotherapeutic agents, and abnormalities in meiosis and sterility in mammalian systems. The Escherichia coli MMR pathway has been extensively studied and is well characterized. In E. coli, the mismatch-activated MutS-MutL-ATP complex licenses MutH to incise the nearest unmethylated GATC sequence. UvrD and an exonuclease generate a gap. This gap is filled by pol III and DNA ligase. The GATC sites are then methylated by Dam. Several human MMR proteins have been identified based on their homology to E. coli MMR proteins. These include human homologs of MutS and MutL. Although E. coli MutS and MutL proteins are homodimers, human MutS and MutL homologs are heterodimers. The role of hemimethylated dGATC sites as a signal for strand discrimination is not conserved from E. coli to human. Human MMR is presumed to be nick-directed in vivo, and is thought to discriminate daughter and template strands using a strand-specific nick.

Genes:
  C0V82_22040: DNA mismatch repair protein MutS [K03555]
  C0V82_05080: DNA mismatch repair endonuclease MutL [K03572]
  C0V82_04825: DNA helicase II [K03657; EC 5.6.2.4]
  C0V82_06605: exodeoxyribonuclease VII large subunit [K03601; EC 3.1.11.6]
  C0V82_15845: exodeoxyribonuclease VII small subunit [K03602; EC 3.1.11.6]
  recJ (C0V82_01735): single-stranded-DNA-specific exonuclease RecJ [K07462; EC 3.1.-.-]
  C0V82_03860: single-stranded DNA-binding protein [K03111]
  C0V82_06115: DNA polymerase III subunit alpha [K02337; EC 2.7.7.7]
  C0V82_09900: DNA polymerase III subunit beta [K02338; EC 2.7.7.7]
  C0V82_16265: hypothetical protein [K02338; EC 2.7.7.7]
  C0V82_19540: DNA polymerase III subunit gamma/tau [K02343; EC 2.7.7.7]
  C0V82_11905: DNA polymerase III subunit delta [K02340; EC 2.7.7.7]
  C0V82_04150: DNA polymerase III subunit delta' [K02341; EC 2.7.7.7]
  C0V82_12050: DNA polymerase III subunit epsilon [K02342; EC 2.7.7.7]
  C0V82_23140: DNA polymerase III subunit epsilon [K02342; EC 2.7.7.7]
  C0V82_04325: DNA polymerase III subunit chi [K02339; EC 2.7.7.7]
  C0V82_01990: DNA ligase (NAD(+)) LigA [K01972; EC 6.5.1.2]
  C0V82_14140: DNA methyltransferase [K06223; EC 2.1.1.72]
